TGFBR3 PTM regulation

Organism: Xenopus tropicalis
Source: Reactome R-XTR-9839383

Inferred computationally, by protein orthology, from the curated human pathway; names of forms and residue numbers follow that pathway's proteins.

Parent pathway: Signaling by TGFBR3

Evidence (PubMed): 14672946, 21167215, 15147205

Steps in order:

1. TGFBR3 translocation to plasma membrane
Equation: TGFBR3 [cytosol] → tgfbr3 [plasma membrane]
Evidence (PubMed): 11278442
Next: step 2
Leads on, in another pathway, to: TGFBR3 binding to FGF2 (in TGFBR3 regulates FGF2 signaling); Inhibin-A binding to TGFBR3 (in TGFBR3 regulates activin signaling); TGFBR3 degradation (in TGFBR3 regulates TGF-beta signaling); TGFB1,TGFB2 bind TGFBR3 (in TGFBR3 regulates TGF-beta signaling)

2. TGFBR3_mem cleavage by MMPs
Equation: tgfbr3 [plasma membrane] → TGFBR3(784-851) [basolateral plasma membrane] + TGFBR3(21-851) [extracellular region]
Enzyme or catalyst: MMP14 (16) [plasma membrane], serine-type endopeptidase activity (EC 3.4.21.-)
Negative regulators: TIMP2 [extracellular region] | TIMP1 [extracellular region]
Where:
  MMP14 (16) = any of MMP14, MMP16
Evidence (PubMed): 14672946, 8106553
Next: step 3
Leads on, in another pathway, to: TGFBR3(1-783) binds to TGFB1,TGFB2 (in TGFBR3 regulates TGF-beta signaling)

3. TGFBR3(784-851) degradation (degradation)
Equation: TGFBR3(784-851) → (degraded)
Compartment: basolateral plasma membrane
Enzyme or catalyst: gamma-secretase complex [plasma membrane], endopeptidase activity
Where:
  gamma-secretase complex = complex of PSENEN, NCSTN, APH1A, PSEN
  PSEN = any of PSEN2, PSEN1
  PSEN2 = complex of PSEN2(298-448), PSEN2(1-297)
  PSEN1 = complex of PSEN1(299-467), PSEN1(1-298)
Evidence (PubMed): 21167215

Members (10): aph1a, mmp14, mmp16, ncstn, psen1, psen2, psenen, tgfbr3, timp1, timp2